ecModel_batch (Yeast-Species-GEMs, ec_Lachancea_fermentati_GEM): MAPK signaling pathway - yeast
Organism: Lachancea fermentati
32 reactions and 12 genes.

1. L-lactaldehyde:NADP+ 1-oxidoreductase, EC 1.1.1.-, 1.1.1.21, 1.1.1.265, 1.1.1.283
   H+ + methylglyoxal + NADPH → (S)-lactaldehyde + NADP(+)  (cytoplasm)
   Genes: GRE3 [A0A1G4MER4_LACFM] or GRE2 [YOL151W]

2. phosphatidylinositol 4-kinase (1-16:0, 2-16:1), cell envelope, EC 2.7.1.67
   ATP + 1-phosphatidyl-1D-myo-inositol (1-16:0, 2-16:1) → H+ + ADP + 1-phosphatidyl-1D-myo-inositol 4-phosphate (1-16:0, 2-16:1)  (cell envelope)
   Genes: LSB6 [A0A1G4MAF9_LACFM] or STT4 [A0A1G4MAR7_LACFM]

3. PI 4-P 5-kinase (1-16:0, 2-16:1), cell envelope, EC 2.7.1.68
   ATP + 1-phosphatidyl-1D-myo-inositol 4-phosphate (1-16:0, 2-16:1) → H+ + ADP + 1-phosphatidyl-1D-myo-inositol 4,5-bisphosphate (1-16:0, 2-16:1)  (cell envelope)
   Genes: MSS4 [A0A1G4MJP6_LACFM]

4. phosphatidylinositol 4-kinase (1-16:1, 2-16:1), cell envelope, EC 2.7.1.67
   ATP + 1-phosphatidyl-1D-myo-inositol (1-16:1, 2-16:1) → H+ + ADP + 1-phosphatidyl-1D-myo-inositol 4-phosphate (1-16:1, 2-16:1)  (cell envelope)
   Genes: LSB6 [A0A1G4MAF9_LACFM] or STT4 [A0A1G4MAR7_LACFM]

5. PI 4-P 5-kinase (1-16:1, 2-16:1), cell envelope, EC 2.7.1.68
   ATP + 1-phosphatidyl-1D-myo-inositol 4-phosphate (1-16:1, 2-16:1) → H+ + ADP + 1-phosphatidyl-1D-myo-inositol 4,5-bisphosphate (1-16:1, 2-16:1)  (cell envelope)
   Genes: MSS4 [A0A1G4MJP6_LACFM]

6. phosphatidylinositol 4-kinase (1-18:0, 2-16:1), cell envelope, EC 2.7.1.67
   ATP + 1-phosphatidyl-1D-myo-inositol (1-18:0, 2-16:1) → H+ + ADP + 1-phosphatidyl-1D-myo-inositol 4-phosphate (1-18:0, 2-16:1)  (cell envelope)
   Genes: LSB6 [A0A1G4MAF9_LACFM] or STT4 [A0A1G4MAR7_LACFM]

7. PI 4-P 5-kinase (1-18:0, 2-16:1), cell envelope, EC 2.7.1.68
   ATP + 1-phosphatidyl-1D-myo-inositol 4-phosphate (1-18:0, 2-16:1) → H+ + ADP + 1-phosphatidyl-1D-myo-inositol 4,5-bisphosphate (1-18:0, 2-16:1)  (cell envelope)
   Genes: MSS4 [A0A1G4MJP6_LACFM]

8. phosphatidylinositol 4-kinase (1-18:1, 2-16:1), cell envelope, EC 2.7.1.67
   ATP + 1-phosphatidyl-1D-myo-inositol (1-18:1, 2-16:1) → H+ + ADP + 1-phosphatidyl-1D-myo-inositol 4-phosphate (1-18:1, 2-16:1)  (cell envelope)
   Genes: LSB6 [A0A1G4MAF9_LACFM] or STT4 [A0A1G4MAR7_LACFM]

9. PI 4-P 5-kinase (1-18:1, 2-16:1), cell envelope, EC 2.7.1.68
   ATP + 1-phosphatidyl-1D-myo-inositol 4-phosphate (1-18:1, 2-16:1) → H+ + ADP + 1-phosphatidyl-1D-myo-inositol 4,5-bisphosphate (1-18:1, 2-16:1)  (cell envelope)
   Genes: MSS4 [A0A1G4MJP6_LACFM]

10. phosphatidylinositol 4-kinase (1-16:0, 2-18:1), cell envelope, EC 2.7.1.67
   ATP + 1-phosphatidyl-1D-myo-inositol (1-16:0, 2-18:1) → H+ + ADP + 1-phosphatidyl-1D-myo-inositol 4-phosphate (1-16:0, 2-18:1)  (cell envelope)
   Genes: LSB6 [A0A1G4MAF9_LACFM] or STT4 [A0A1G4MAR7_LACFM]

11. PI 4-P 5-kinase (1-16:0, 2-18:1), cell envelope, EC 2.7.1.68
   ATP + 1-phosphatidyl-1D-myo-inositol 4-phosphate (1-16:0, 2-18:1) → H+ + ADP + 1-phosphatidyl-1D-myo-inositol 4,5-bisphosphate (1-16:0, 2-18:1)  (cell envelope)
   Genes: MSS4 [A0A1G4MJP6_LACFM]

12. phosphatidylinositol 4-kinase (1-16:1, 2-18:1), cell envelope, EC 2.7.1.67
   ATP + 1-phosphatidyl-1D-myo-inositol (1-16:1, 2-18:1) → H+ + ADP + 1-phosphatidyl-1D-myo-inositol 4-phosphate (1-16:1, 2-18:1)  (cell envelope)
   Genes: LSB6 [A0A1G4MAF9_LACFM] or STT4 [A0A1G4MAR7_LACFM]

13. PI 4-P 5-kinase (1-16:1, 2-18:1), cell envelope, EC 2.7.1.68
   ATP + 1-phosphatidyl-1D-myo-inositol 4-phosphate (1-16:1, 2-18:1) → H+ + ADP + 1-phosphatidyl-1D-myo-inositol 4,5-bisphosphate (1-16:1, 2-18:1)  (cell envelope)
   Genes: MSS4 [A0A1G4MJP6_LACFM]

14. phosphatidylinositol 4-kinase (1-18:0, 2-18:1), cell envelope, EC 2.7.1.67
   ATP + 1-phosphatidyl-1D-myo-inositol (1-18:0, 2-18:1) → H+ + ADP + 1-phosphatidyl-1D-myo-inositol 4-phosphate (1-18:0, 2-18:1)  (cell envelope)
   Genes: LSB6 [A0A1G4MAF9_LACFM] or STT4 [A0A1G4MAR7_LACFM]

15. PI 4-P 5-kinase (1-18:0, 2-18:1), cell envelope, EC 2.7.1.68
   ATP + 1-phosphatidyl-1D-myo-inositol 4-phosphate (1-18:0, 2-18:1) → H+ + ADP + 1-phosphatidyl-1D-myo-inositol 4,5-bisphosphate (1-18:0, 2-18:1)  (cell envelope)
   Genes: MSS4 [A0A1G4MJP6_LACFM]

16. phosphatidylinositol 4-kinase (1-18:1, 2-18:1), cell envelope, EC 2.7.1.67
   ATP + 1-phosphatidyl-1D-myo-inositol (1-18:1, 2-18:1) → H+ + ADP + 1-phosphatidyl-1D-myo-inositol 4-phosphate (1-18:1, 2-18:1)  (cell envelope)
   Genes: LSB6 [A0A1G4MAF9_LACFM] or STT4 [A0A1G4MAR7_LACFM]

17. PI 4-P 5-kinase (1-18:1, 2-18:1), cell envelope, EC 2.7.1.68
   ATP + 1-phosphatidyl-1D-myo-inositol 4-phosphate (1-18:1, 2-18:1) → H+ + ADP + 1-phosphatidyl-1D-myo-inositol 4,5-bisphosphate (1-18:1, 2-18:1)  (cell envelope)
   Genes: MSS4 [A0A1G4MJP6_LACFM]

18. PI 4-P 5-kinase (1-16:0, 2-16:1), nucleus, EC 2.7.1.68
   ATP + 1-phosphatidyl-1D-myo-inositol 4-phosphate (1-16:0, 2-16:1) → ADP + H+ + 1-phosphatidyl-1D-myo-inositol 4,5-bisphosphate (1-16:0, 2-16:1)  (nucleus)
   Genes: MSS4 [A0A1G4MJP6_LACFM]

19. PI 4-P 5-kinase (1-16:1, 2-16:1), nucleus, EC 2.7.1.68
   ATP + 1-phosphatidyl-1D-myo-inositol 4-phosphate (1-16:1, 2-16:1) → ADP + H+ + 1-phosphatidyl-1D-myo-inositol 4,5-bisphosphate (1-16:1, 2-16:1)  (nucleus)
   Genes: MSS4 [A0A1G4MJP6_LACFM]

20. PI 4-P 5-kinase (1-18:0, 2-16:1), nucleus, EC 2.7.1.68
   ATP + 1-phosphatidyl-1D-myo-inositol 4-phosphate (1-18:0, 2-16:1) → ADP + H+ + 1-phosphatidyl-1D-myo-inositol 4,5-bisphosphate (1-18:0, 2-16:1)  (nucleus)
   Genes: MSS4 [A0A1G4MJP6_LACFM]

21. PI 4-P 5-kinase (1-18:1, 2-16:1), nucleus, EC 2.7.1.68
   ATP + 1-phosphatidyl-1D-myo-inositol 4-phosphate (1-18:1, 2-16:1) → ADP + H+ + 1-phosphatidyl-1D-myo-inositol 4,5-bisphosphate (1-18:1, 2-16:1)  (nucleus)
   Genes: MSS4 [A0A1G4MJP6_LACFM]

22. PI 4-P 5-kinase (1-16:0, 2-18:1), nucleus, EC 2.7.1.68
   ATP + 1-phosphatidyl-1D-myo-inositol 4-phosphate (1-16:0, 2-18:1) → ADP + H+ + 1-phosphatidyl-1D-myo-inositol 4,5-bisphosphate (1-16:0, 2-18:1)  (nucleus)
   Genes: MSS4 [A0A1G4MJP6_LACFM]

23. PI 4-P 5-kinase (1-16:1, 2-18:1), nucleus, EC 2.7.1.68
   ATP + 1-phosphatidyl-1D-myo-inositol 4-phosphate (1-16:1, 2-18:1) → ADP + H+ + 1-phosphatidyl-1D-myo-inositol 4,5-bisphosphate (1-16:1, 2-18:1)  (nucleus)
   Genes: MSS4 [A0A1G4MJP6_LACFM]

24. PI 4-P 5-kinase (1-18:0, 2-18:1), nucleus, EC 2.7.1.68
   ATP + 1-phosphatidyl-1D-myo-inositol 4-phosphate (1-18:0, 2-18:1) → ADP + H+ + 1-phosphatidyl-1D-myo-inositol 4,5-bisphosphate (1-18:0, 2-18:1)  (nucleus)
   Genes: MSS4 [A0A1G4MJP6_LACFM]

25. PI 4-P 5-kinase (1-18:1, 2-18:1), nucleus, EC 2.7.1.68
   ATP + 1-phosphatidyl-1D-myo-inositol 4-phosphate (1-18:1, 2-18:1) → ADP + H+ + 1-phosphatidyl-1D-myo-inositol 4,5-bisphosphate (1-18:1, 2-18:1)  (nucleus)
   Genes: MSS4 [A0A1G4MJP6_LACFM]

26. 1,3-beta-glucan synthase (arm)
   UDP-D-glucose → pmet_r_0005  (cytoplasm)
   Genes: GSC2 [A0A1G4M869_LACFM] or FKS3 [YMR306W] or (FKS1 [YLR342W] and ELO2 [A0A1G4MHC4_LACFM])

27. 1,3-beta-glucan synthase (No1)
   pmet_r_0005 [cytoplasm] + 2.0129e-05 prot_A0A1G4M869 [cytoplasm] → (1->3)-beta-D-glucan [cell envelope] + H+ [cytoplasm] + UDP [cytoplasm]
   Genes: GSC2 [A0A1G4M869_LACFM]

28. 1,3-beta-glucan synthase (No2)
   pmet_r_0005 [cytoplasm] + 2.0129e-05 prot_A0A1G4MHC4 [cytoplasm] → (1->3)-beta-D-glucan [cell envelope] + H+ [cytoplasm] + UDP [cytoplasm]
   Genes: ELO2 [A0A1G4MHC4_LACFM]

29. catalase (No1)
   2 hydrogen peroxide + 3.268e-10 prot_A0A1G4M6N1 → 2 H2O + oxygen  (cytoplasm)
   Genes: CTT1 [A0A1G4M6N1_LACFM]

30. catalase (No1)
   2 hydrogen peroxide [peroxisome] + 3.268e-10 prot_A0A1G4MI45 [cytoplasm] → 2 H2O [peroxisome] + oxygen [peroxisome]
   Genes: CTA1 [A0A1G4MI45_LACFM]

31. glycerol-3-phosphate dehydrogenase (NAD) (No1)
   dihydroxyacetone phosphate + H+ + NADH + 7.1225e-07 prot_A0A1G4MHJ2 → glycerol 3-phosphate + NAD  (cytoplasm)
   Genes: GPD2 [A0A1G4MHJ2_LACFM]

32. glycerol-3-phosphate dehydrogenase (NAD) (No1)
   dihydroxyacetone phosphate [mitochondrion] + H+ [mitochondrion] + NADH [mitochondrion] + 7.1225e-07 prot_A0A1G4MHJ2 [cytoplasm] → glycerol 3-phosphate [mitochondrion] + NAD [mitochondrion]
   Genes: GPD2 [A0A1G4MHJ2_LACFM]

Genes: GRE3, GRE2, LSB6, STT4, MSS4, GSC2, FKS3, FKS1, ELO2, CTT1, CTA1, GPD2